Threonine and Lysine Metabolism in Acidithiobacillus ferrivorans SS3
Subsystem of EMBL GEMs Acidithiobacillus ferrivorans SS3, a genome-scale metabolic model of Acidithiobacillus ferrivorans SS3. It holds 12 reactions and 12 genes.
The model file names no subsystems; reactions are grouped by the subsystem or pathway that their identifiers have in BiGG, VMH, KEGG or MetaCyc, so a group may be only a fragment of its pathway.

- L-Aspartate 4-semialdehyde + NADP+ + Phosphate <=> 4-Phospho-L-aspartate + H+ + NADPH in the cytosol. Aspartate-semialdehyde dehydrogenase (EC 1.2.1.11), encoded by WP_014029567.1.
- L-Aspartate + ATP <=> 4-Phospho-L-aspartate + ADP in the cytosol. Aspartate kinase (EC 2.7.2.4), encoded by WP_035193819.1.
- L-Allo-threonine + NADP+ <=> L-2-Amino-3-oxobutanoate + H+ + NADPH in the cytosol. L-allo-threonine dehydrogenase (EC 1.1.1.381), encoded by WP_014029632.1.
- L-Aspartate 4-semialdehyde + Pyruvate => 2,3-Dihydrodipicolinate + H+ + 2 H2O in the cytosol. Dihydrodipicolinate synthase, encoded by WP_014029754.1.
- 2,3-Dihydrodipicolinate + H+ + NADPH => NADP+ + 2,3,4,5-Tetrahydrodipicolinate in the cytosol. Dihydrodipicolinate reductase (NADPH) (EC 1.3.1.26), encoded by WP_014028067.1.
- H2O + Succinyl-CoA + 2,3,4,5-Tetrahydrodipicolinate => CoA + N-Succinyl-2-L-amino-6-oxoheptanedioate in the cytosol. Tetrahydrodipicolinate succinylase (EC 2.3.1.117), encoded by WP_014029377.1.
- 2-Oxoglutarate + N-Succinyl-LL-2,6-diaminoheptanedioate <=> L-Glutamate + N-Succinyl-2-L-amino-6-oxoheptanedioate in the cytosol. Succinyldiaminopimelate transaminase (EC 2.6.1.17), encoded by WP_014029376.1.
- ATP + L-Homoserine => ADP + H+ + O-Phospho-L-homoserine in the cytosol. Homoserine kinase (EC 2.7.1.39), encoded by WP_014030410.1.
- H2O + O-Phospho-L-homoserine => Phosphate + L-Threonine in the cytosol. Threonine synthase (EC 4.2.3.1), encoded by WP_014028312.1.
- H2O + N-Succinyl-LL-2,6-diaminoheptanedioate => LL-2,6-Diaminoheptanedioate + Succinate in the cytosol. Succinyl-diaminopimelate desuccinylase (EC 3.5.1.18), encoded by WP_014029378.1.
- LL-2,6-Diaminoheptanedioate <=> Meso-2,6-Diaminoheptanedioate in the cytosol. Diaminopimelate epimerase (EC 5.1.1.7), encoded by WP_014028041.1.
- Meso-2,6-Diaminoheptanedioate + H+ => CO2 + L-Lysine in the cytosol. Diaminopimelate decarboxylase (EC 4.1.1.20), encoded by WP_014027724.1.

Genes: WP_014029567.1, WP_035193819.1, WP_014029632.1, WP_014027724.1, WP_014028041.1, WP_014028067.1, WP_014029754.1, WP_014030410.1, WP_014029378.1, WP_014029376.1, WP_014029377.1, WP_014028312.1